Pathway: Inositol phosphate metabolism - Paenibacillus azoreducens
KEGG pathway pazr00562
Organism: Paenibacillus azoreducens (Prokaryotes > Bacteria > Bacilli > Paenibacillus)
Projected from a reference pathway through KEGG orthologs, so not all of it need apply to this organism.
Only part of this genome's gene assignments is listed here.
Class: Metabolism > Carbohydrate metabolism

Reactions:
  2-Deoxy-5-keto-D-gluconic acid => 2-Deoxy-5-keto-D-gluconic acid 6-phosphate. 2-Deoxy-5-keto-D-gluconic acid + ATP <=> 2-Deoxy-5-keto-D-gluconic acid 6-phosphate + ADP (R05661, EC 2.7.1.92). Catalysed by 5-dehydro-2-deoxygluconokinase: iolC (PAJ34TS1_39910).
  Glycerone phosphate => D-Glyceraldehyde 3-phosphate. D-Glyceraldehyde 3-phosphate <=> Glycerone phosphate (R01015, EC 5.3.1.1). Catalysed by triosephosphate isomerase (TIM): tpiA (PAJ34TS1_63620).
